Organism: Acetoanaerobium noterae. Proteins placed by automatic annotation (unreviewed entries).

Sub-pathway: 7,8-dihydroneopterin triphosphate from GTP
Step 1 of 1: GTP cyclohydrolase I (EC 3.5.4.16). Genes: folE (SAMN02745120_0485, A0A1T4ZXB8)
  GTP + H2O = 7,8-dihydroneopterin 3'-triphosphate + formate + H(+) [RHEA:17473]

Pathway: 7,8-dihydroneopterin triphosphate biosynthesis (cofactor biosynthesis) in Acetoanaerobium noterae.
